Pathway: Ribosome biogenesis in eukaryotes - Drosophila persimilis
KEGG pathway dpe03008
Organism: Drosophila persimilis (Eukaryotes > Animals > Insects > Diptera)
Genes are placed on KEGG's reference pathway by orthology. The organism may not use every step.
Class: Genetic Information Processing > Translation

[Genes]
* 6598531: casein kinase II subunit beta' [K03115]
* CkIIbeta (6598354): casein kinase II subunit beta isoform X1 [K03115]
* CkIIbeta2 (6592448): casein kinase II subunit beta' [K03115]
* 6596851: casein kinase II subunit beta' [K03115]
* Ssl (6601306): suppressor-of-stellate-like protein [K03115]
* CkIIalpha (6592131): casein kinase II subunit alpha [K03097; EC 2.7.11.1]
* Mat89Ba (6591684): nucleolar protein 6 [K14544]
* 6589631: ribosomal RNA-processing protein 7 homolog A [K14545]
* 6590854: WD repeat-containing protein 43 isoform X2 [K14546]
* l(3)72Dn (6599794): U3 small nucleolar RNA-associated protein 4 homolog [K14548]
* 6600134: U3 small nucleolar RNA-associated protein 15 homolog [K14549]
* l(2)k09022 (6593729): HEAT repeat-containing protein 1 homolog [K14550]
* l(2)05287 (6593461): WD repeat-containing protein 75 [K14552]
* wcd (6590093): U3 small nucleolar RNA-associated protein 18 homolog [K14553]
* 6587735: WD repeat-containing protein 36 [K14554]
* 6600944: transducin beta-like protein 3 [K14555]
* 6591604: WD repeat-containing protein 3 [K14556]
* 6597408: U3 small nucleolar RNA-associated protein 6 homolog [K14557]
* 6592829: periodic tryptophan protein 2 homolog [K14558]
* 6593978: U3 small nucleolar ribonucleoprotein protein MPP10 [K14559]
* 6590636: U3 small nucleolar ribonucleoprotein protein IMP3 [K14560]
* 6592079: U3 small nucleolar ribonucleoprotein protein IMP4 [K14561]
* Fib (6591222): rRNA 2'-O-methyltransferase fibrillarin [K14563; EC 2.1.1.-]
* 6587412: rRNA 2'-O-methyltransferase fibrillarin [K14563; EC 2.1.1.-]
* Nop56 (6588319): nucleolar protein 56 [K14564]
* nop5 (6593429): nucleolar protein 58 [K14565]
* hoip (6589887): NHP2-like protein 1 homolog [K12845]
* 113565094: H/ACA ribonucleoprotein complex subunit 4-like [K11131; EC 5.4.99.-]
* 6601338: H/ACA ribonucleoprotein complex subunit 4 [K11131; EC 5.4.99.-]
* NHP2 (6597111): H/ACA ribonucleoprotein complex subunit 2-like protein [K11129]
* Gar1 (6602032): LOW QUALITY PROTEIN: keratin, type II cytoskeletal 1 [K11128]
* Nop10 (6592518): H/ACA ribonucleoprotein complex subunit 3 [K11130]
* Bka (6589798): rRNA-processing protein FCF1 homolog [K14566]
* 6597017: U3 small nucleolar RNA-associated protein 14 homolog A [K14567]
* drosha (6590470): ribonuclease 3 isoform X1 [K03685; EC 3.1.26.3]
* 6600114: ribosomal RNA small subunit methyltransferase NEP1 [K14568; EC 2.1.1.260]
* 6601008: ribosome biogenesis protein BMS1 homolog [K14569]
* l(1)G0020 (6597256): RNA cytidine acetyltransferase isoform X1 [K14521; EC 2.3.1.-]
* Rtc1 (6598524): probable RNA 3'-terminal phosphate cyclase-like protein [K11108]
* Pop1 (6597829): ribonucleases P/MRP protein subunit POP1 [K01164; EC 3.1.26.5]
* Pop4 (6599853): ribonuclease P protein subunit p29 [K03538; EC 3.1.26.5]
* Pop5 (6600985): uncharacterized protein LOC6600985 [K03537; EC 3.1.26.5]
* Rpp25 (6591122): ribonuclease P protein subunit p25-like protein [K14525; EC 3.1.26.5]
* Rpp20 (6599108): ribonuclease P protein subunit p20 [K14527; EC 3.1.26.5]
* Rpp30 (6593604): ribonuclease P protein subunit p30 [K03539; EC 3.1.26.5]
* 6595180: RNA exonuclease 1 homolog [K14570; EC 3.1.-.-]
* Rexo5 (6601692): small RNA degrading nuclease 5 [K14570; EC 3.1.-.-]
* prage (6600029): serine/threonine-protein kinase pakD [K14570; EC 3.1.-.-]
* 6587803: probable oligoribonuclease [K13288; EC 3.1.-.-]
* pcm (6597663): 5'-3' exoribonuclease 1 [K12618; EC 3.1.13.-]
* Rat1 (113565487): 5'-3' exoribonuclease 2 homolog [K12619; EC 3.1.13.-]
* Non1 (6592888): nucleolar GTP-binding protein 1 [K06943]
* Ns2 (6590028): nucleolar GTP-binding protein 2 [K14537]
* Ns1 (6592082): guanine nucleotide-binding protein-like 3 homolog [K14538]
* smid (6597137): nuclear valosin-containing protein-like isoform X1 [K14571]
* 6600925: midasin [K14572]
* 6590381: RNA-binding protein 28 [K14573]
* 6597899: RNA-binding protein NOB1 [K11883]
* 6599311: GTP-binding nuclear protein Ran [K07936]
* 6593564: GTP-binding nuclear protein Ran [K07936]
* 6593655: GTP-binding nuclear protein Ran [K07936]
* 6588834: GTP-binding nuclear protein Ran [K07936]
* 6599383: GTP-binding nuclear protein Ran [K07936]
* 6596550: GTP-binding nuclear protein Ran [K07936]
* Ran (6598288): GTP-binding nuclear protein Ran [K07936]
* emb (6593794): exportin-1 [K14290]
* Nmd3 (6600175): 60S ribosomal export protein NMD3 [K07562]
* sbr (6596926): nuclear RNA export factor 1 isoform X1 [K14284]
* Nxf3 (6593605): nuclear RNA export factor 1 [K14284]
* Nxt1 (6590673): NTF2-related export protein [K14285]
* eIF6 (113565095): eukaryotic translation initiation factor 6 [K03264]
* Sbds (6601674): ribosome maturation protein SBDS [K14574]
* 6599714: elongation factor-like GTPase 1 [K14536; EC 3.6.5.-]
* Ns3 (6596724): large subunit GTPase 1 homolog [K14539; EC 3.6.1.-]
* 6603064: ATPase family protein 2 homolog [K14575]
* Ak6 (6603452): adenylate kinase isoenzyme 6 homolog [K18532; EC 2.7.4.3]
* RIOK1 (6602827): serine/threonine-protein kinase RIO1 [K07178; EC 2.7.11.1]
* RIOK2 (6591881): serine/threonine-protein kinase RIO2 [K07179; EC 2.7.11.1]
* 113565919: small subunit ribosomal RNA [K01979]
* 6603699: small subunit ribosomal RNA [K01979]
* 113565924: large subunit ribosomal RNA [K01982]
* 6591055: 5S ribosomal RNA [K01981]
* 113566551: 5S ribosomal RNA [K01981]
* 6604399: 5S ribosomal RNA [K01981]
* 6592304: small nucleolar RNA U3 [K14483]
* 6592307: small nucleolar RNA U3 [K14483]
